Protein biosynthesis > mRNA quality control > NGD No-Go Decay > peptidyl-tRNA hydrolase (VMS1)
Elaeis guineensis, MapMan bin assignment (PLAZA 5.0)

Identifier: 17.3.3.3
Parent bin: Protein biosynthesis > mRNA quality control > NGD No-Go Decay

Genes assigned to this bin (1):
- p5.00_sc00016_p0074
